A KEGG organism pathway
Organism: Nannocystis punicea (Prokaryotes > Bacteria > Myxococcota > Nannocystis)
Derived from the reference map by orthology, which does not show that the pathway is active here.

Reaction sequence 1
1) L-Serine <=> O-Acetyl-L-serine. L-Serine + Acetyl-CoA <=> O-Acetyl-L-serine + CoA (R00586, EC 2.3.1.30). Catalysed by serine O-acetyltransferase: O0S08_48975.
2) O-Acetyl-L-serine + Hydrogen sulfide => L-Cysteine. O-Acetyl-L-serine + Hydrogen sulfide <=> L-Cysteine + Acetate (R00897, EC 2.5.1.47). Catalysed by cysteine synthase: O0S08_24825, cysK (O0S08_25475).

Reaction sequence 2
1) L-Serine + L-Homocysteine => L-Cystathionine. L-Serine + L-Homocysteine <=> L-Cystathionine + H2O (R01290, EC 4.2.1.22). Catalysed by cystathionine beta-synthase: O0S08_21505.
2) L-Cystathionine <=> L-Cysteine. L-Cystathionine + H2O <=> L-Cysteine + Ammonia + 2-Oxobutanoate (R01001, EC 4.4.1.1). Catalysed by cystathionine gamma-lyase: O0S08_21500.

Reaction sequence 3 (genes listed for only part of it)
1) L-Aspartate => 4-Phospho-L-aspartate. ATP + L-Aspartate <=> ADP + 4-Phospho-L-aspartate (R00480, EC 2.7.2.4). Catalysed by aspartate kinase: O0S08_16130, O0S08_48575.
2) 4-Phospho-L-aspartate => L-Aspartate 4-semialdehyde. Reaction R02291. No gene is listed for this step.
3) L-Aspartate 4-semialdehyde <=> L-Homoserine. L-Homoserine + NAD+ <=> L-Aspartate 4-semialdehyde + NADH + H+ (R01773, EC 1.1.1.3). Catalysed by homoserine dehydrogenase: O0S08_46285. Alternatively: L-Homoserine + NADP+ <=> L-Aspartate 4-semialdehyde + NADPH + H+ (R01775, EC 1.1.1.3). Catalysed by homoserine dehydrogenase: O0S08_46285.
4) L-Homoserine <=> O-Succinyl-L-homoserine. Reaction R01777. No gene is listed for this step.
5) O-Succinyl-L-homoserine => L-Cystathionine. O-Succinyl-L-homoserine + L-Cysteine <=> L-Cystathionine + Succinate (R03260, EC 2.5.1.48). Catalysed by cystathionine gamma-synthase: O0S08_14790.
6) From the product of step 3: L-Homoserine => O-Phospho-L-homoserine. ATP + L-Homoserine <=> ADP + O-Phospho-L-homoserine (R01771, EC 2.7.1.39). Catalysed by homoserine kinase: O0S08_15070.
7) O-Phospho-L-homoserine => L-Cystathionine. Reaction R13363. No gene is listed for this step.
8) L-Cystathionine => L-Homocysteine. Reaction R01286. No gene is listed for this step.
9) L-Homocysteine => L-Methionine. 5-Methyltetrahydrofolate + L-Homocysteine <=> Tetrahydrofolate + L-Methionine (R00946, EC 2.1.1.13). Catalysed by 5-methyltetrahydrofolate--homocysteine methyltransferase: metH (O0S08_50055).

Reaction sequence 4 (genes listed for only part of it)
1) L-Methionine => S-Adenosyl-L-methionine. Orthophosphate + Diphosphate + S-Adenosyl-L-methionine <=> ATP + L-Methionine + H2O (R00177, EC 2.5.1.6). Catalysed by S-adenosylmethionine synthetase: metK (O0S08_04675).
2) S-Adenosyl-L-methionine => S-Adenosyl-L-homocysteine. Reaction R04858. No gene is listed for this step.
3) S-Adenosyl-L-homocysteine => L-Homocysteine. S-Adenosyl-L-homocysteine + H2O <=> Adenosine + L-Homocysteine (R00192, EC 3.13.2.1). Catalysed by adenosylhomocysteinase: ahcY (O0S08_03205), ahcY (O0S08_18040).
4) L-Serine + L-Homocysteine => L-Cystathionine. Reaction R01290 (O0S08_21505), as in step 1 of reaction sequence 2.

Further reactions
* S-Adenosyl-L-methionine => S-Adenosylmethioninamine. S-Adenosyl-L-methionine + H+ <=> S-Adenosylmethioninamine + CO2 (R00178, EC 4.1.1.50). Catalysed by S-adenosylmethionine decarboxylase: speD (O0S08_48540).
* S-Adenosylmethioninamine => 5'-Methylthioadenosine. S-Adenosylmethioninamine + Putrescine <=> 5'-Methylthioadenosine + Spermidine (R01920, EC 2.5.1.16). Catalysed by spermidine synthase: speE (O0S08_15385), O0S08_39305.
* 5'-Methylthioadenosine => S-Methyl-5-thio-D-ribose 1-phosphate. 5'-Methylthioadenosine + Orthophosphate <=> Adenine + S-Methyl-5-thio-D-ribose 1-phosphate (R01402, EC 2.4.2.28). Catalysed by 5'-methylthioadenosine phosphorylase: mtnP (O0S08_28185); purine-nucleoside/S-methyl-5'-thioadenosine phosphorylase / adenosine deaminase: pgeF (O0S08_43035).
* S-Methyl-5-thio-D-ribose 1-phosphate <=> S-Methyl-5-thio-D-ribulose 1-phosphate (R04420, EC 5.3.1.23). Catalysed by methylthioribose-1-phosphate isomerase: mtnA (O0S08_38095).
* O-Acetyl-L-homoserine => L-Homocysteine. O-Acetyl-L-homoserine + Thiosulfate + Thioredoxin + H+ <=> L-Homocysteine + Sulfite + Thioredoxin disulfide + Acetate (R02026). Catalysed by cystathionine gamma-synthase: O0S08_14790.
* O-Acetyl-L-homoserine => L-Cystathionine. O-Acetyl-L-homoserine + L-Cysteine <=> L-Cystathionine + Acetate (R03217, EC 2.5.1.48). Catalysed by cystathionine gamma-synthase: O0S08_14790.
* O-Succinyl-L-homoserine => 2-Oxobutanoate. O-Succinyl-L-homoserine + H2O <=> 2-Oxobutanoate + Succinate + Ammonia (R00999, EC 2.5.1.48). Catalysed by cystathionine gamma-synthase: O0S08_14790.
* 2-Oxobutanoate <=> (S)-2-Aminobutanoate. (S)-2-Aminobutanoate + 2-Oxoglutarate <=> 2-Oxobutanoate + L-Glutamate (R10991, EC 2.6.1.42). Catalysed by branched-chain amino acid aminotransferase: O0S08_13905, O0S08_25595, O0S08_31740.
* (S)-2-Aminobutanoate => gamma-L-Glutamyl-L-2-aminobutyrate. ATP + L-Glutamate + (S)-2-Aminobutanoate <=> ADP + Orthophosphate + gamma-L-Glutamyl-L-2-aminobutyrate (R10993, EC 6.3.2.2). Catalysed by glutamate---cysteine ligase: O0S08_43525.
* gamma-L-Glutamyl-L-2-aminobutyrate => Ophthalmate. ATP + gamma-L-Glutamyl-L-2-aminobutyrate + Glycine <=> ADP + Orthophosphate + Ophthalmate (R10994, EC 6.3.2.3). Catalysed by glutathione synthase: gshB (O0S08_44630).
* O-Succinyl-L-homoserine => L-Homocysteine. O-Succinyl-L-homoserine + Hydrogen sulfide <=> L-Homocysteine + Succinate (R01288, EC 2.5.1.48). Catalysed by cystathionine gamma-synthase: O0S08_14790.
* L-Cysteine <=> Pyruvate. L-Cysteine + H2O <=> Hydrogen sulfide + Pyruvate + Ammonia (R00782, EC 4.4.1.1). Catalysed by cystathionine gamma-lyase: O0S08_21500.
* 3-Sulfino-L-alanine => 3-Sulfinylpyruvate. 3-Sulfino-L-alanine + 2-Oxoglutarate <=> 3-Sulfinylpyruvate + L-Glutamate (R02619, EC 2.6.1.1). Catalysed by aspartate aminotransferase: O0S08_13040, O0S08_23100.
* Mercaptopyruvate => Pyruvate. Mercaptopyruvate + Thioredoxin <=> Hydrogen sulfide + Pyruvate + Thioredoxin disulfide (R03105, EC 2.8.1.2). Catalysed by thiosulfate/3-mercaptopyruvate sulfurtransferase: O0S08_06020.
* L-Cysteine <=> Mercaptopyruvate. L-Cysteine + 2-Oxoglutarate <=> Mercaptopyruvate + Glutamate (R00896, EC 2.6.1.1). Catalysed by aspartate aminotransferase: O0S08_13040, O0S08_23100.
* L-Cysteate <=> 3-Sulfopyruvate. L-Cysteate + 2-Oxoglutarate <=> 3-Sulfopyruvate + L-Glutamate (R02433, EC 2.6.1.1). Catalysed by aspartate aminotransferase: O0S08_13040, O0S08_23100.
* L-Cystine => Thiocysteine. L-Cystine + H2O <=> Pyruvate + Ammonia + Thiocysteine (R02408, EC 4.4.1.1). Catalysed by cystathionine gamma-lyase: O0S08_21500.
* L-Serine => Dehydroalanine. L-Serine <=> Dehydroalanine + H2O (R00590, EC 4.3.1.17). Catalysed by L-serine/L-threonine ammonia-lyase: O0S08_13295.
* O-Phospho-L-serine <=> 3-Phosphonooxypyruvate. O-Phospho-L-serine + 2-Oxoglutarate <=> 3-Phosphonooxypyruvate + L-Glutamate (R04173, EC 2.6.1.52). Catalysed by phosphoserine aminotransferase: serC (O0S08_44775).
* 3-Phosphonooxypyruvate <=> 3-Phospho-D-glycerate. 3-Phospho-D-glycerate + NAD+ <=> 3-Phosphonooxypyruvate + NADH + H+ (R01513, EC 1.1.1.95). Catalysed by D-3-phosphoglycerate dehydrogenase / 2-oxoglutarate reductase: serA (O0S08_01195).
* O-Phospho-L-serine => L-Cysteine. O-Phospho-L-serine + Hydrogen sulfide <=> L-Cysteine + Orthophosphate (R07274, EC 2.5.1.47). Catalysed by cysteine synthase: O0S08_24825, cysK.
* O-Acetyl-L-serine => S-Sulfo-L-cysteine. O-Acetyl-L-serine + Thiosulfate <=> S-Sulfo-L-cysteine + Acetate (R03132, EC 2.5.1.144). Catalysed by S-sulfo-L-cysteine synthase (O-acetyl-L-serine-dependent): O0S08_25490.
* L-Methionine S-oxide => L-Methionine. L-Methionine + Thioredoxin disulfide + H2O <=> L-Methionine S-oxide + Thioredoxin (R02025, EC 1.8.4.14). Catalysed by L-methionine (R)-S-oxide reductase: O0S08_12935.
* (2R)-3-Sulfolactate <=> 3-Sulfopyruvate. (2R)-3-Sulfolactate + NAD+ <=> 3-Sulfopyruvate + NADH + H+ (R07136, EC 1.1.1.37). Catalysed by malate dehydrogenase: mdh (O0S08_18995).

The pathway described above: Cysteine and methionine metabolism - Nannocystis punicea
KEGG pathway nann00270
Class: Metabolism > Amino acid metabolism

Modules complete in this genome
* Cysteine biosynthesis, serine => cysteine (M00021)
* Cysteine biosynthesis, homocysteine + serine => cysteine (M00338)
